EMBL GEMs Mariprofundus micogutta ET2: Energy Metabolism
Organism: Mariprofundus micogutta ET2
7 reactions and 6 genes.
The model file names no subsystems; reactions are grouped by the subsystem or pathway that their identifiers have in BiGG, VMH, KEGG or MetaCyc, so a group may be only a fragment of its pathway.

reaction | equation | compartment | EC | gene rule | PMID
Quinon:iron(III) oxidoreductase | 2 Fe3+ [extracellular space] + Ubiquinol [cytosol] -> 2 Fe2+ [extracellular space] + 2 H+ [extracellular space] + Ubiquinone [cytosol] | several | - | - | -
Flavodoxin : nadp reductase | 2 Flavodoxin reduced + H+ + NADH + 2 NADP+ <-> 2 Flavodoxin semi oxidized + NAD+ + 2 NADPH | cytosol | - | WP_072659802.1 and WP_072660257.1 | -
Ferredoxin : nadp reductase | H+ + NADH + 2 NADP+ + Ferredoxin (reduced form 4:2) -> NAD+ + 2 NADPH + Ferredoxin (oxidized form 4:2) | cytosol | - | WP_072659802.1 and WP_072660257.1 | -
NADH dehydrogenase | 3 H+ [cytosol] + NADH [cytosol] + Ubiquinone [cytosol] -> NAD+ [cytosol] + 2 H+ [extracellular space] + Ubiquinol [cytosol] | several | - | WP_072660139.1 or WP_072660140.1 or WP_072660256.1 | -
Cytochrome-c oxidase (2 protons translocated) periplasm | 4 H+ [cytosol] + 0.5 O2 [cytosol] + 2 Ferrocytochrome C [cytosol] -> H2O [cytosol] + 2 H+ [periplasm] + 2 Ferricytochrome c [cytosol] | several | 1.9.3.1 | - | -
Cytochrome b Cytochrome c electron transfer | Ferrocytochrome c C42H53FeN8O6S2 + Ferricytochrome c <-> Ferricytochrome b + Ferrocytochrome C | cytosol | - | WP_072660059.1 | -
Cytochrome b Menaquinone oxidoreductase | Menaquinol 8 [cytosol] + 2 Ferricytochrome b [cytosol] -> Menaquinone 8 [cytosol] + 2 H+ [periplasm] + 2 Ferrocytochrome c C42H53FeN8O6S2 [cytosol] | several | - | - | -

Genes: WP_072660059.1, WP_072659802.1, WP_072660257.1, WP_072660139.1, WP_072660140.1, WP_072660256.1